Organism: Tenuifilum thalassicum 38H-str, genome GCF_013265555.1 (Bacteroidota); 21 of 21 orthologous groups of one pathway present.

- RpsA, Ribosomal protein S1 (COG0539): FHG85_RS07935 (WP_173076824.1, 609 aa)
- RpsB, Ribosomal protein S2 (COG0052): FHG85_RS01840 (WP_173072574.1, 283 aa)
- RpsC, Ribosomal protein S3 (COG0092): FHG85_RS11410 (WP_173075997.1, 241 aa)
- RpsD, Ribosomal protein S4 or related protein (COG0522): FHG85_RS11310 (WP_173075959.1, 202 aa)
- RpsE, Ribosomal protein S5 (COG0098): FHG85_RS11355 (WP_173075974.1, 173 aa)
- RpsF, Ribosomal protein S6 (COG0360): FHG85_RS05555 (WP_220429262.1, 116 aa)
- RpsG, Ribosomal protein S7 (COG0049): FHG85_RS11455 (WP_173076016.1, 158 aa)
- RpsH, Ribosomal protein S8 (COG0096): FHG85_RS11370 (WP_220429279.1, 131 aa)
- RpsI, Ribosomal protein S9 (COG0103): FHG85_RS01835 (WP_173072573.1, 128 aa)
- RpsJ, Ribosomal protein S10 (COG0051): FHG85_RS11445 (WP_173076012.1, 101 aa)
- RpsK, Ribosomal protein S11 (COG0100): FHG85_RS11315 (WP_173075960.1, 128 aa)
- RpsL, Ribosomal protein S12 (COG0048): FHG85_RS11460 (WP_173076018.1, 126 aa)
- RpsM, Ribosomal protein S13 (COG0099): FHG85_RS11320 (WP_173075962.1, 125 aa)
- RpsN, Ribosomal protein S14 (COG0199): FHG85_RS11375 (WP_173075983.1, 89 aa)
- RpsO, Ribosomal protein S15P/S13E (COG0184): FHG85_RS10365 (WP_173075582.1, 90 aa)
- RpsP, Ribosomal protein S16 (COG0228): FHG85_RS01800 (WP_173072567.1, 181 aa)
- RpsQ, Ribosomal protein S17 (COG0186): FHG85_RS11395 (WP_173075991.1, 90 aa)
- RpsR, Ribosomal protein S18 (COG0238): FHG85_RS05550 (WP_173073806.1, 89 aa)
- RpsS, Ribosomal protein S19 (COG0185): FHG85_RS11420 (WP_173076001.1, 89 aa)
- RpsT, Ribosomal protein S20 (COG0268): FHG85_RS00635 (WP_173072349.1, 84 aa)
- RpsU, Ribosomal protein S21 (COG0828): FHG85_RS04375 (WP_173073348.1, 63 aa)

Pathway or system: Ribosome 30S subunit.
